Organism: Oropetium thomaeum
Source: MapMan bin assignment (PLAZA 5.0)

Genes assigned to this bin (1):
- Ot_Chr5_g15445

MapMan bin: RNA biosynthesis > RNA polymerase II-dependent transcription > RNA polymerase-II assembly and nuclear import > nuclear import factor (RIMA)
Identifier: 15.3.1.2
Parent bin: RNA biosynthesis > RNA polymerase II-dependent transcription > RNA polymerase-II assembly and nuclear import
